LOC106332386 targets (part 1 of 2)
Brassica oleracea, PlantRegMap

Genes with the motif in their promoter (3472):
LOC106324660, LOC106323745, LOC106306303, LOC106341918, LOC106295012, LOC106344393, LOC106344651, LOC106322740, LOC106293344, LOC106298398, LOC106316187, LOC106304071, LOC106295983, LOC106299884, LOC106305133, LOC106320166, LOC106340860, LOC106321176, LOC106293719, LOC106314338, LOC106305195, LOC106299314, LOC106295703, LOC106329936, LOC106293034,
LOC106315593, LOC106316927, LOC106296122, LOC106301165, LOC106325190, LOC106338663, LOC106293432, LOC106333207, LOC106304745, LOC106317612, LOC106303917, LOC106307780, LOC106341714, LOC106297092, LOC106328697, LOC106296805, LOC106339026, LOC106334255, LOC106319737, LOC106331710, LOC106332628, LOC106341755, LOC106298765, LOC106334209, LOC106341508,
LOC106307531, orf115c, LOC106325410, LOC106330737, LOC106306128, LOC106316895, LOC106315391, LOC106333954, LOC106305454, LOC106302179, LOC106338653, LOC106329483, LOC106306565, LOC106311102, LOC106320713, LOC106343510, TRNAR-CCU, LOC106335534, LOC106322826, LOC106300528, LOC106298654, LOC106338799, LOC106308554, LOC106309159, LOC106334783,
LOC106336188, LOC106323197, LOC106299670, LOC106325504, LOC106326398, LOC106325506, LOC106297510, LOC106294095, LOC106340052, LOC106325016, LOC106303545, LOC106320652, LOC106319533, LOC106343218, LOC106318578, LOC106292493, LOC106333491, LOC106310628, LOC106292438, LOC106318773, LOC106344874, LOC106322897, LOC106328668, LOC106296881, LOC106318526,
LOC106310286, LOC106335515, LOC106294765, LOC106318923, LOC106317717, LOC106325585, LOC106335070, LOC106299492, LOC106300479, LOC106307075, LOC106316912, LOC106339610, LOC106335088, LOC106301384, LOC106295938, LOC106341641, LOC106344718, LOC106300369, LOC106316358, LOC106308143, LOC106338613, LOC106339624, LOC106301664, LOC106337011, LOC106309390,
LOC106308688, LOC106316359, LOC106313241, LOC106307505, LOC106324971, LOC106320197, LOC106296490, LOC106338860, LOC106323106, LOC106332269, LOC106300220, LOC106295895, LOC106306190, LOC106319016, LOC106292896, LOC106331579, LOC106327689, LOC106315701, LOC106297591, LOC106309722, LOC106331334, LOC106299476, LOC106315880, LOC106305146, LOC106301180,
LOC106341211, LOC106337207, LOC106312101, LOC106326155, LOC106308861, LOC106334054, LOC106301323, LOC106295733, LOC106333895, LOC106329084, LOC106311407, LOC106310172, LOC106298059, LOC106293188, LOC106295959, LOC106299552, LOC106300656, LOC106340267, LOC106303074, LOC106318904, LOC106339687, LOC106314848, LOC106335099, LOC106317354, LOC106339257,
LOC106296044, LOC106326440, LOC106332172, LOC106307809, LOC106305073, LOC106297549, LOC106329386, LOC106310224, LOC106341187, LOC106317112, LOC106340580, LOC106331407, LOC106302545, LOC106296894, LOC106344543, LOC106304559, LOC106295607, LOC106344039, LOC106298167, LOC106333602, LOC106293047, LOC106295480, LOC106336684, LOC106306217, LOC106306130,
LOC106337501, LOC106318674, LOC106305346, LOC106296019, LOC106343255, LOC106311566, LOC106311131, TRNAP-AGG, LOC106309262, LOC106305158, LOC106313618, LOC106306941, LOC106322768, LOC106313246, LOC106324286, LOC106293434, LOC106310985, LOC106311888, LOC106309274, LOC106308028, LOC106344792, LOC106327424, LOC106337658, LOC106310257, LOC106295942,
LOC106324716, LOC106333371, LOC106314643, LOC106300155, LOC106326461, LOC106312298, LOC106344835, LOC106342792, LOC106325608, LOC106345019, LOC106341203, LOC106337831, LOC106304730, LOC106309266, LOC106307488, LOC106304175, LOC106302623, LOC106314206, LOC106295704, LOC106344177, LOC106313960, LOC106314081, LOC106341347, LOC106332219, LOC106325981,
LOC106310145, LOC106318420, LOC106334787, LOC106315968, LOC106318414, LOC106320091, LOC106293807, LOC106300442, LOC106323381, LOC106344699, LOC106307558, LOC106334661, LOC106328819, LOC106306807, LOC106300435, LOC106334476, LOC106309969, TRNAI-UAU, LOC106297390, LOC106328572, LOC106319101, LOC106333877, LOC106338271, LOC106330040, LOC106333057,
LOC106306261, LOC106303889, LOC106324318, LOC106317484, LOC106316643, LOC106338456, LOC106305155, LOC106300499, LOC106319155, LOC106311290, LOC106323510, LOC106333805, LOC106314578, LOC106314243, LOC106330209, LOC106326240, LOC106341535, LOC106325153, LOC106343788, LOC106334433, LOC106322473, LOC106343676, LOC106318219, LOC106301514, LOC106305532,
LOC106300088, LOC106324974, LOC106320844, LOC106314740, LOC106315036, LOC106344159, LOC106312922, LOC106315965, LOC106341064, LOC106295623, LOC106323218, LOC106306061, LOC106318581, LOC106340188, LOC106298501, LOC106336950, LOC106309137, LOC106306650, LOC106306747, LOC106336011, LOC106308994, LOC106319091, LOC106325509, LOC106312362, LOC106326971,
LOC106340136, LOC106329602, LOC106344538, LOC106296237, LOC106316899, LOC106344153, LOC106293363, LOC106316686, LOC106310619, LOC106334229, LOC106315351, LOC106323525, LOC106334990, LOC106336593, LOC106300873, LOC106314497, LOC106314145, LOC106325274, LOC106296856, LOC106330880, LOC106316791, LOC106333548, TRNAC-GCA, LOC106325412, LOC106344440,
LOC106311258, LOC106303764, LOC106338980, LOC106301512, LOC106309048, LOC106299416, LOC106329163, LOC106318597, LOC106342287, LOC106310076, LOC106323435, LOC106327116, LOC106315818, LOC106300293, LOC106316795, LOC106331876, LOC106335106, LOC106302818, LOC106297285, LOC106331346, LOC106331338, LOC106339528, LOC106321703, LOC106315490, LOC106298087,
LOC106310622, LOC106318363, LOC106311480, LOC106328177, LOC106300849, LOC106325492, LOC106294917, LOC106300140, LOC106337486, LOC106313564, LOC106301087, LOC106332064, TRNAK-CUU, LOC106303099, LOC106339656, LOC106336570, LOC106301908, LOC106325825, LOC106301342, LOC106325003, LOC106296768, LOC106304673, LOC106316056, LOC106327763, LOC106303989,
LOC106339496, LOC106323204, LOC106328743, LOC106342627, LOC106332844, LOC106329147, LOC106335593, LOC106335972, LOC106315306, LOC106312428, LOC106317078, LOC106294344, LOC106342332, LOC106342696, LOC106307167, LOC106324243, LOC106329123, LOC106307557, LOC106292416, LOC106309288, LOC106302027, LOC106306054, LOC106306493, TRNAL-AAG, LOC106320061,
LOC106329567, LOC106328398, LOC106343649, LOC106315888, LOC106311012, LOC106322574, LOC106322882, LOC106315599, LOC106324028, LOC106303271, LOC106337304, LOC106319181, LOC106296654, LOC106320445, LOC106292582, LOC106312200, LOC106333647, LOC106301811, LOC106329375, LOC106322586, LOC106337034, LOC106337191, LOC106334217, LOC106309369, LOC106340133,
LOC106305689, LOC106319577, LOC106304069, LOC106314928, LOC106332003, LOC106307520, LOC106323283, LOC106298682, LOC106333159, LOC106314993, LOC106341223, LOC106313252, LOC106320895, LOC106311784, LOC106292380, LOC106310318, LOC106293641, LOC106326220, LOC106307161, LOC106324581, LOC106343660, LOC106303746, LOC106327553, LOC106312911, LOC106322652,
LOC106301242, LOC106294394, LOC106341222, LOC106331503, LOC106309400, LOC106310450, LOC106313260, LOC106316850, LOC106339509, LOC106308863, LOC106338573, LOC106318684, LOC106318103, LOC106308562, LOC106322289, LOC106301406, LOC106296018, LOC106293081, LOC106301863, LOC106338670, LOC106329157, LOC106327492, LOC106330095, LOC106299233, LOC106308761,
LOC106305251, LOC106325983, LOC106293275, LOC106315904, LOC106295510, LOC106343204, LOC106313001, LOC106341536, LOC106303568, LOC106309518, LOC106292624, LOC106295430, LOC106344745, LOC106299709, LOC106299855, LOC106300953, LOC106332111, LOC106332641, LOC106333322, LOC106317743, LOC106343635, LOC106339383, LOC106308849, LOC106307508, LOC106292484,
LOC106339038, LOC106311388, LOC106311094, LOC106331498, TRNAT-AGU, LOC106311285, LOC106332412, LOC106300412, LOC106326382, LOC106316862, LOC106326465, LOC106326859, LOC106314132, LOC106295173, LOC106331496, TRNAA-CGC, LOC106301303, LOC106320119, LOC106319273, LOC106324609, LOC106303730, LOC106342288, LOC106332849, LOC106308466, LOC106316434,
LOC106334716, LOC106339536, LOC106294350, LOC106306546, LOC106342166, LOC106295651, LOC106311575, LOC106295629, LOC106295592, LOC106334149, LOC106305970, LOC106343811, TRNAY-GUA, LOC106329557, LOC106321299, LOC106305029, LOC106332589, LOC106302201, LOC106305716, LOC106318540, LOC106336832, LOC106321157, LOC106333509, LOC106302144, LOC106327214,
LOC106303700, LOC106295172, LOC106301090, LOC106294286, LOC106336764, LOC106343968, LOC106337783, LOC106301375, LOC106330486, LOC106329072, LOC106321330, LOC106304411, LOC106312593, LOC106313845, LOC106342734, LOC106301724, LOC106311749, LOC106338842, LOC106336450, LOC106342927, LOC106327749, LOC106307817, LOC106297613, LOC106341484, LOC106299738,
TRNAM-CAU, LOC106324037, LOC106319005, LOC106343415, LOC106326773, LOC106339314, LOC106322575, LOC106310208, LOC106338306, LOC106328950, LOC106303071, LOC106298764, LOC106311064, LOC106314927, LOC106332774, LOC106298768, LOC106313195, LOC106345068, LOC106326405, LOC106342105, LOC106342306, LOC106318663, LOC106312920, LOC106300077, LOC106318896,
LOC106304923, LOC106328947, LOC106328149, LOC106341621, LOC106335627, LOC106322835, LOC106331227, LOC106339269, LOC106332048, LOC106323799, LOC106324535, LOC106313197, LOC106307844, LOC106332060, LOC106301152, LOC106315725, LOC106339872, LOC106314344, LOC106318867, LOC106307413, LOC106311556, LOC106293560, LOC106300059, LOC106304678, LOC106326153,
LOC106307275, LOC106296811, LOC106293748, LOC106311378, LOC106343752, LOC106319141, LOC106323897, LOC106315504, LOC106342204, LOC106327255, LOC106306458, LOC106316674, LOC106321478, LOC106335550, LOC106342530, LOC106336215, LOC106309413, LOC106292392, LOC106331426, LOC106339566, LOC106306290, LOC106293308, LOC106304379, LOC106324805, LOC106340945,
LOC106338800, LOC106328221, LOC106317355, LOC106336848, LOC106312589, LOC106329286, LOC106336744, LOC106337797, LOC106322894, LOC106306191, LOC106340607, LOC106324108, LOC106338256, LOC106319055, LOC106303458, LOC106296333, LOC106306605, LOC106336925, LOC106343191, LOC106295559, LOC106293756, LOC106296115, LOC106337299, LOC106321190, LOC106292900,
LOC106327285, LOC106300042, LOC106304855, LOC106326191, LOC106295696, LOC106301843, TRNAR-ACG, LOC106307716, LOC106293276, LOC106321310, LOC106307917, LOC106323820, LOC106323237, LOC106294062, LOC106298713, LOC106321078, LOC106324764, LOC106294905, LOC106307951, LOC106320501, LOC106302835, LOC106322876, TRNAI-AAU, LOC106316744, LOC106333254,
LOC106330204, LOC106311383, LOC106298572, LOC106340192, LOC106315364, LOC106336491, LOC106302162, LOC106294609, LOC106299991, LOC106327089, LOC106323856, LOC106308425, LOC106296918, LOC106344777, LOC106336738, LOC106336928, LOC106324977, LOC106311317, LOC106326347, LOC106333790, LOC106316872, LOC106318041, LOC106330232, LOC106341432, LOC106313603,
LOC106308724, LOC106314931, LOC106296059, LOC106325057, LOC106312590, LOC106315227, LOC106315496, LOC106336939, LOC106318406, LOC106303534, LOC106306386, LOC106342898, LOC106306704, LOC106306573, LOC106331222, LOC106335859, LOC106339613, LOC106338045, LOC106310769, LOC106312906, LOC106313145, LOC106341286, LOC106294814, LOC106333579, LOC106323144,
LOC106333344, LOC106295125, LOC106343718, LOC106301479, LOC106300604, LOC106307328, LOC106330829, LOC106329573, LOC106314509, LOC106325833, LOC106334907, LOC106333748, LOC106295608, LOC106333800, LOC106327055, LOC106298004, LOC106328392, LOC106300336, LOC106292526, LOC106323472, LOC106295444, LOC106293084, LOC106313745, LOC106296397, LOC106326140,
LOC106297047, LOC106333440, LOC106310659, LOC106336770, LOC106294083, LOC106321183, LOC106293482, LOC106344608, LOC106334444, LOC106316192, LOC106308519, LOC106307535, LOC106340739, LOC106333959, LOC106301769, LOC106310098, LOC106328862, LOC106336913, LOC106325489, LOC106312235, LOC106293839, LOC106337832, LOC106317344, LOC106315876, LOC106296104,
LOC106308384, LOC106321055, LOC106315749, LOC106343560, LOC106335606, LOC106305893, LOC106293543, LOC106301848, LOC106306787, LOC106307748, LOC106307980, LOC106329899, LOC106318679, LOC106306811, LOC106316532, LOC106339599, LOC106315938, LOC106325419, LOC106315358, LOC106295128, LOC106294134, LOC106309106, LOC106325222, LOC106334035, LOC106331879,
LOC106304666, LOC106310810, LOC106320594, LOC106330187, LOC106306633, LOC106305055, LOC106296910, LOC106327584, LOC106301028, LOC106325371, LOC106307663, LOC106344998, LOC106329585, LOC106320441, LOC106324448, LOC106336543, LOC106334957, LOC106309297, LOC106305215, LOC106314020, LOC106308439, LOC106309068, LOC106338191, LOC106299886, LOC106306165,
LOC106333105, LOC106341307, LOC106338822, LOC106303778, LOC106337756, LOC106327311, LOC106317454, LOC106320292, LOC106327483, LOC106315821, LOC106318047, LOC106310826, LOC106309750, LOC106324394, LOC106332959, LOC106324558, LOC106305888, LOC106303130, LOC106330136, LOC106342307, LOC106311111, LOC106329514, LOC106342421, LOC106296561, LOC106315827,
LOC106318861, LOC106304522, LOC106302538, LOC106308278, LOC106326621, LOC106292657, LOC106321604, LOC106302081, LOC106305062, LOC106320245, LOC106343434, LOC106310507, LOC106329571, LOC106339252, LOC106328643, LOC106344248, LOC106305471, LOC106295585, LOC106327853, LOC106336551, LOC106342135, LOC106306173, LOC106328289, LOC106323250, LOC106322973,
LOC106337244, LOC106292511, LOC106340629, LOC106337354, LOC106315688, LOC106299773, LOC106317580, nad2, LOC106332523, LOC106333303, LOC106341273, LOC106316624, LOC106313568, LOC106313430, LOC106340091, TRNAH-GUG, LOC106315489, LOC106331011, LOC106324495, LOC106335350, LOC106333864, LOC106335693, LOC106320361, LOC106304106, LOC106325615,
LOC106333890, LOC106312351, LOC106325653, LOC106309363, LOC106316036, LOC106330235, LOC106323571, LOC106301461, LOC106332223, LOC106342467, LOC106300990, LOC106305497, LOC106310785, LOC106313607, LOC106324649, LOC106337267, LOC106303910, LOC106300309, LOC106304609, LOC106320880, LOC106306963, LOC106317588, LOC106333584, LOC106298127, LOC106324084,
LOC106298051, LOC106334729, LOC106307144, LOC106323751, LOC106311827, LOC106327930, LOC106311165, LOC106299609, LOC106317374, LOC106338013, LOC106336987, LOC106303983, LOC106341301, LOC106330276, LOC106318478, LOC106302417, LOC106306097, LOC106327148, LOC106316002, LOC106333484, LOC106334503, LOC106302449, LOC106302344, LOC106317578, LOC106294732,
LOC106309122, LOC106301248, LOC106295472, LOC106297140, LOC106325099, LOC106326623, LOC106311626, LOC106326034, LOC106328671, LOC106310239, LOC106314609, LOC106299825, LOC106334161, LOC106293423, LOC106304689, LOC106312238, LOC106332387, LOC106335440, LOC106308595, LOC106321343, LOC106322890, LOC106344127, LOC106293008, LOC106327826, LOC106302205,
LOC106315284, LOC106301993, LOC106337183, LOC106332445, LOC106325249, LOC106319527, LOC106326751, LOC106311134, LOC106307013, LOC106330982, LOC106322781, LOC106336138, LOC106304620, LOC106338956, LOC106324306, LOC106305943, LOC106314574, LOC106310990, LOC106314024, LOC106294457, LOC106337103, LOC106296779, LOC106300074, LOC106340377, LOC106303018,
LOC106316439, LOC106331186, LOC106334331, LOC106308797, LOC106319355, LOC106341794, LOC106311704, LOC106300800, LOC106298882, LOC106301098, LOC106301666, LOC106337640, LOC106314175, LOC106300056, LOC106295447, LOC106311673, LOC106314120, LOC106309280, LOC106302608, LOC106306693, LOC106292682, LOC106306718, LOC106305666, LOC106322431, LOC106323664,
LOC106322572, LOC106323311, LOC106325808, LOC106320434, LOC106318471, LOC106322916, LOC106301273, LOC106336006, LOC106344719, LOC106306133, LOC106306367, LOC106331975, LOC106307040, LOC106316758, LOC106296880, LOC106338179, LOC106298500, LOC106296162, LOC106325915, LOC106329801, LOC106332275, LOC106293754, LOC106343378, LOC106321193, LOC106339490,
LOC106304913, LOC106339553, LOC106313407, LOC106343883, LOC106326962, LOC106326471, LOC106334012, LOC106319336, LOC106303769, LOC106324808, LOC106334050, LOC106320211, LOC106334708, LOC106342285, LOC106330899, LOC106317131, LOC106307330, LOC106315893, LOC106306292, LOC106343370, LOC106303886, LOC106328858, LOC106341024, LOC106309126, LOC106343441,
LOC106328389, LOC106314680, LOC106304510, LOC106332007, LOC106311592, LOC106314985, LOC106299559, LOC106334538, LOC106326310, LOC106317293, LOC106332249, LOC106335309, LOC106301019, LOC106339126, LOC106343413, LOC106301847, LOC106322680, LOC106302988, LOC106296045, LOC106344753, LOC106318681, LOC106336533, LOC106335712, LOC106298743, LOC106341923,
LOC106327130, LOC106324908, LOC106332483, LOC106326493, LOC106319372, LOC106332244, LOC106332277, LOC106308622, LOC106317725, LOC106340815, LOC106299791, LOC106317261, LOC106320808, LOC106329132, LOC106293914, LOC106324909, LOC106328167, LOC106333245, LOC106335491, LOC106316110, LOC106341179, LOC106292710, LOC106319162, LOC106292723, LOC106304350,
LOC106297846, LOC106330320, LOC106296010, LOC106335851, LOC106293654, LOC106324044, LOC106325857, LOC106293236, LOC106326290, LOC106343350, LOC106294824, LOC106324568, LOC106301831, orf101a, LOC106309246, LOC106299955, LOC106332202, LOC106318222, LOC106318127, LOC106315800, LOC106317860, LOC106294956, LOC106343902, LOC106330858, LOC106342079,
LOC106312551, LOC106324762, LOC106296477, LOC106331733, LOC106334216, LOC106324497, LOC106307030, LOC106323313, LOC106299003, LOC106320125, LOC106297623, LOC106338188, LOC106336344, LOC106341209, LOC106317018, LOC106311297, LOC106298780, LOC106312937, LOC106320410, LOC106310715, LOC106306820, LOC106307326, LOC106312327, LOC106337838, LOC106307327,
LOC106304329, LOC106327235, LOC106319981, LOC106324643, TRNAK-UUU, LOC106311069, LOC106294666, LOC106312826, LOC106336682, LOC106340970, TRNAG-UCC, LOC106306644, LOC106312951, LOC106300687, LOC106344539, LOC106311858, LOC106312318, LOC106326271, LOC106306561, LOC106310676, LOC106321246, LOC106293351, LOC106331057, LOC106308420, LOC106312262,
LOC106297621, LOC106302681, LOC106328591, LOC106295486, LOC106294675, LOC106337652, LOC106298345, LOC106344873, LOC106333927, LOC106319179, LOC106327434, LOC106295428, LOC106336055, LOC106292647, LOC106306108, LOC106321538, LOC106319699, LOC106339805, LOC106296852, LOC106343797, LOC106332695, LOC106326946, LOC106319093, LOC106308981, LOC106334905,
LOC106333476, LOC106304807, LOC106316901, LOC106304204, LOC106345116, LOC106342793, LOC106306080, LOC106301397, LOC106299294, LOC106339395, LOC106317658, LOC106322994, LOC106342001, LOC106341160, LOC106304458, LOC106344620, LOC106336956, LOC106329012, LOC106325869, LOC106339606, LOC106299273, TRNAP-UGG, LOC106299503, LOC106317408, LOC106302849,
LOC106337584, LOC106331666, LOC106316006, LOC106322956, LOC106327958, LOC106320186, LOC106319510, LOC106324525, LOC106341726, LOC106317243, LOC106337158, TRNAN-GUU, LOC106324328, LOC106310268, LOC106303843, LOC106341352, LOC106340455, LOC106334649, LOC106340410, LOC106307266, LOC106335496, LOC106308032, LOC106303116, LOC106300297, LOC106325205,
LOC106335369, LOC106333370, LOC106327393, LOC106303470, LOC106302926, LOC106334768, LOC106294865, LOC106297589, LOC106336106, LOC106343372, LOC106336617, LOC106325276, LOC106335995, LOC106333816, LOC106318334, LOC106342619, LOC106299400, LOC106310237, LOC106300014, LOC106319030, LOC106321498, LOC106330896, LOC106311574, LOC106344092, LOC106304537,
LOC106319334, LOC106329824, LOC106338982, LOC106312507, LOC106300319, LOC106325142, LOC106310927, LOC106337825, LOC106312875, LOC106318590, LOC106302846, LOC106331756, LOC106313165, LOC106319054, LOC106323377, LOC106296103, LOC106335148, LOC106309711, LOC106335966, LOC106300945, LOC106334638, LOC106298619, LOC106326235, LOC106333329, LOC106308476,
LOC106308835, LOC106307010, LOC106300618, LOC106335358, LOC106295519, LOC106312595, LOC106333351, LOC106298678, LOC106302148, LOC106337467, LOC106307070, LOC106316690, LOC106321911, LOC106332289, LOC106303857, LOC106313368, LOC106316242, LOC106336507, LOC106338404, LOC106330527, LOC106298078, LOC106339739, LOC106296609, LOC106336173, LOC106311071,
LOC106300630, LOC106294393, LOC106340402, LOC106344237, LOC106332294, LOC106301403, LOC106326190, LOC106305632, LOC106339161, LOC106313398, LOC106317841, LOC106327275, LOC106326637, LOC106317161, LOC106331738, LOC106301175, LOC106324033, LOC106298149, orf100b, LOC106303034, LOC106323119, LOC106316976, LOC106337447, LOC106342723, LOC106338069,
LOC106339988, LOC106303406, LOC106328127, LOC106341338, LOC106308590, LOC106341596, LOC106295467, LOC106304327, LOC106309582, LOC106310205, LOC106313003, LOC106302845, LOC106312495, LOC106334985, LOC106336554, LOC106294038, LOC106293827, LOC106311371, LOC106339277, LOC106334642, LOC106319860, LOC106310299, LOC106308846, LOC106312797, LOC106339681,
LOC106328903, LOC106301916, LOC106299889, LOC106344382, LOC106326978, LOC106343488, LOC106295038, LOC106299566, LOC106334162, LOC106294602, LOC106295530, LOC106299050, LOC106299935, LOC106316013, LOC106335609, LOC106302679, LOC106293476, LOC106334378, LOC106335217, LOC106305634, LOC106322250, LOC106302206, LOC106343805, LOC106337600, LOC106339717,
LOC106294844, LOC106335521, LOC106341171, LOC106315947, LOC106331300, LOC106310835, LOC106319900, LOC106342942, LOC106318070, LOC106340010, LOC106293586, LOC106313970, LOC106307484, LOC106309031, LOC106329250, LOC106318113, LOC106326991, LOC106323005, LOC106334779, LOC106317347, LOC106320774, LOC106317551, LOC106309029, LOC106333534, LOC106334295,
LOC106333275, LOC106336779, LOC106306179, LOC106332188, LOC106326285, LOC106326725, LOC106337928, LOC106319298, LOC106332175, LOC106299128, LOC106341980, LOC106330516, LOC106307469, LOC106306213, LOC106305451, LOC106330429, LOC106325616, LOC106328695, LOC106319338, LOC106310178, LOC106332894, LOC106316921, LOC106318281, LOC106298977, LOC106295174,
LOC106334624, LOC106295989, LOC106301909, LOC106338535, LOC106298110, LOC106296041, LOC106342576, LOC106335792, LOC106330712, LOC106320238, LOC106315867, LOC106336492, LOC106344709, LOC106319517, LOC106345067, LOC106303984, LOC106308968, LOC106301630, LOC106309715, LOC106313184, LOC106304030, LOC106324496, LOC106293153, LOC106309945, LOC106324732,
LOC106325208, LOC106312483, LOC106303009, LOC106332679, LOC106292312, LOC106304145, LOC106322830, LOC106302047, LOC106340365, LOC106333397, LOC106332853, LOC106296668, LOC106335311, LOC106333233, LOC106326972, LOC106293502, LOC106300769, LOC106328137, LOC106326861, LOC106293368, LOC106296388, LOC106303538, LOC106337078, LOC106293009, LOC106344129,
LOC106340940, LOC106298207, LOC106313935, LOC106340046, LOC106327438, LOC106306397, LOC106334379, LOC106308238, LOC106339852, LOC106310151, LOC106327437, LOC106319777, LOC106325454, LOC106294871, LOC106323112, LOC106335308, LOC106326811, LOC106324445, LOC106323705, LOC106316602, LOC106293650, LOC106306046, LOC106305881, LOC106320399, LOC106334283,
LOC106294170, LOC106336269, LOC106308940, LOC106304098, LOC106337830, LOC106328664, LOC106342953, LOC106307241, LOC106314627, LOC106300286, LOC106329786, LOC106295513, LOC106331663, LOC106292929, LOC106336163, LOC106302077, LOC106295422, LOC106301536, LOC106336455, LOC106306697, LOC106317894, LOC106315485, LOC106307256, LOC106319691, LOC106292564,
LOC106340275, LOC106300716, LOC106313325, LOC106307517, LOC106307807, LOC106296463, LOC106340273, LOC106295632, LOC106337951, LOC106308604, LOC106318354, LOC106343385, LOC106308327, LOC106295463, LOC106306065, LOC106316878, LOC106325746, LOC106296472, TRNAL-CAA, LOC106325664, LOC106302237, LOC106338514, LOC106343445, LOC106295226, LOC106310210,
LOC106338891, LOC106305725, LOC106298733, LOC106307384, LOC106323606, LOC106333788, LOC106332535, LOC106332775, LOC106330228, LOC106301222, LOC106295702, LOC106311880, LOC106333417, LOC106342651, LOC106335916, LOC106313262, LOC106309204, LOC106341143, LOC106326354, LOC106295907, LOC106310047, LOC106305645, LOC106295258, LOC106322948, LOC106330949,
LOC106329258, LOC106301554, LOC106319561, orf266, LOC106336345, LOC106323984, LOC106343078, LOC106312167, LOC106340366, LOC106296051, LOC106324883, LOC106318490, LOC106329544, LOC106302719, LOC106311255, LOC106316420, LOC106305143, LOC106294454, LOC106296268, LOC106341142, LOC106341436, LOC106341561, LOC106312471, LOC106340672, LOC106294415,
LOC106339521, LOC106328797, LOC106306850, LOC106329036, LOC106305281, LOC106335912, LOC106342962, LOC106309459, LOC106341915, LOC106320378, LOC106330268, LOC106323434, LOC106294769, LOC106307798, LOC106308300, LOC106340612, LOC106320228, LOC106310102, LOC106315687, LOC106297112, LOC106301956, LOC106310158, LOC106318489, LOC106336737, LOC106319346,
LOC106335686, LOC106308117, LOC106334391, LOC106321037, LOC106301846, LOC106316395, LOC106325934, LOC106344763, LOC106311690, LOC106296411, LOC106339636, LOC106312102, LOC106327602, LOC106293015, LOC106299110, LOC106297710, LOC106340477, LOC106313658, LOC106327465, LOC106318761, LOC106332303, LOC106344840, LOC106295099, LOC106315185, LOC106335292
